# Coenzyme metabolism

Organism: Lolium perenne
Source: MapMan bin assignment (PLAZA 5.0)

Coenzyme metabolism > molybdenum cofactor biosynthesis (7):
- V3.Lp_chr2_0G21798
- V3.Lp_chr2_0G23274
- V3.Lp_chr4_0G19296
- V3.Lp_chr5_0G11844
- V3.Lp_chr6_0G12070
- V3.Lp_chr6_0G9932
- V3.Lp_chr7_0.1G1362

Coenzyme metabolism > FMN/FAD biosynthesis (13):
- V3.Lp_chr5_0G18268
- V3.Lp_chr4_0G29176
- V3.Lp_chr5_0G4768
- V3.Lp_chr1_0G8112
- V3.Lp_chr2_0G8378
- V3.Lp_chr1_0G15020
- V3.Lp_chr5_0G18930
- V3.Lp_chr2_0G19108
- V3.Lp_chr7_0.1G5018
- V3.Lp_chr4_0G10178
- V3.Lp_chr6_0G19452
- V3.Lp_chr6_0G5228
- V3.Lp_chr4_0G13372

Coenzyme metabolism > iron-sulfur cluster assembly machinery (42):
- V3.Lp_chr6_0G11068
- V3.Lp_chr4_0G24246
- V3.Lp_chr2_0G17310
- V3.Lp_chr3_0G5376
- V3.Lp_chr4_0G24248
- V3.Lp_chr4_0G11628
- V3.Lp_chr3_0G14246
- V3.Lp_chr3_0G18112
- V3.Lp_chr5_0G6960
- V3.Lp_chr5_0G13468
- V3.Lp_chr2_0G9868
- V3.Lp_chr1_0G18726
- V3.Lp_chr2_0G20370
- V3.Lp_chr1_0G4164
- V3.Lp_chr4_0G2802
- V3.Lp_chr5_0G15576
- V3.Lp_chr7_0.1G654
- V3.Lp_chr7_0.1G876
- V3.Lp_chr3_0G18838
- V3.Lp_chr7_0.1G10822
- V3.Lp_chr7_0.1G2508
- V3.Lp_chr4_0G2200
- V3.Lp_chr2_0G11056
- V3.Lp_chr1_0G18718
- V3.Lp_chr4_0G9406
- V3.Lp_chr4_0G21132
- V3.Lp_chr4_0G4576
- V3.Lp_chr3_0G16790
- V3.Lp_chr1_0G5538
- V3.Lp_chr2_0G17202
- V3.Lp_chr4_0G28776
- V3.Lp_chr4_0G5448
- V3.Lp_chr5_0G11518
- V3.Lp_chr3_0G16308
- V3.Lp_chr5_0G5958
- V3.Lp_chr1_0G18750
- V3.Lp_chr3_0G19144
- V3.Lp_chr5_0G5708
- V3.Lp_chr4_0G12692
- V3.Lp_chr4_0G21742
- V3.Lp_chr3_0G20364
- V3.Lp_chr3_0G2742

Coenzyme metabolism > tetrapyrrol biosynthesis (26):
- V3.Lp_chr1_0G6560
- V3.Lp_chr1_0G9434
- V3.Lp_chr2_0G20922
- V3.Lp_chr3_0G10942
- V3.Lp_chr3_0G13314
- V3.Lp_chr3_0G20614
- V3.Lp_chr3_0G24186
- V3.Lp_chr4_0G18114
- V3.Lp_chr4_0G20874
- V3.Lp_chr4_0G24942
- V3.Lp_chr5_0G10740
- V3.Lp_chr5_0G10962
- V3.Lp_chr5_0G5428
- V3.Lp_chr6_0G1700
- V3.Lp_chr6_0G2600
- V3.Lp_chr6_0G4872
- V3.Lp_chr6_0G6080
- V3.Lp_chr7_0.1G10394
- V3.Lp_chr7_0.1G4078
- V3.Lp_chr7_0.1G6402
- V3.Lp_chr7_0.1G7338
- V3.Lp_chr7_0.1G8836
- V3.Lp_chr7_0.1G8842
- V3.Lp_chr7_0.1G9052
- V3.Lp_chr7_0.1G9134
- V3.Lp_scaffold_1265G4

Coenzyme metabolism > chlorophyll metabolism (25):
- V3.Lp_chr2_0G3348
- V3.Lp_chr3_0G10098
- V3.Lp_chr7_0.1G8306
- V3.Lp_chr1_0G9268
- V3.Lp_chr4_0G8662
- V3.Lp_chr4_0G2924
- V3.Lp_chr6_0G15836
- V3.Lp_chr4_0G23038
- V3.Lp_chr1_0G6888
- V3.Lp_chr4_0G21142
- V3.Lp_chr1_0G11688
- V3.Lp_chr5_0G12158
- V3.Lp_chr4_0G10270
- V3.Lp_chr4_0G17018
- V3.Lp_chr3_0G6646
- V3.Lp_chr1_0G12426
- V3.Lp_chr3_0G10816
- V3.Lp_chr5_0G17190
- V3.Lp_chr7_0.1G4798
- V3.Lp_chr7_0.1G5768
- V3.Lp_chr2_0G24522
- V3.Lp_chr4_0G26422
- V3.Lp_chr2_0G24520
- V3.Lp_chr4_0G20402
- V3.Lp_chr2_0G22796

Coenzyme metabolism > phylloquinone biosynthesis (10):
V3.Lp_chr1_0G2908, V3.Lp_chr3_0G14252, V3.Lp_chr3_0G16608, V3.Lp_chr4_0G20038, V3.Lp_chr4_0G24780, V3.Lp_chr4_0G3880, V3.Lp_chr4_0G7894, V3.Lp_chr5_0G11700, V3.Lp_chr6_0G2724, V3.Lp_chr7_0.1G7540

Coenzyme metabolism > lipoic acid biosynthesis (4):
- V3.Lp_chr2_0G21938
- V3.Lp_chr3_0G16796
- V3.Lp_chr4_0G21536
- V3.Lp_chr5_0G1406

Coenzyme metabolism > thiamine pyrophosphate biosynthesis (7):
- V3.Lp_chr2_0G7614
- V3.Lp_chr3_0G11274
- V3.Lp_chr4_0G8114
- V3.Lp_chr5_0G5922
- V3.Lp_chr5_0G6714
- V3.Lp_chr7_0.1G4806
- V3.Lp_chr7_0.1G8800

Coenzyme metabolism > S-adenosyl methionine (SAM) cycle (5):
V3.Lp_chr3_0G11018, V3.Lp_chr3_0G11232, V3.Lp_chr3_0G11630, V3.Lp_chr6_0G742, V3.Lp_chr6_0G754

Coenzyme metabolism > coenzyme A biosynthesis (15):
V3.Lp_chr1_0G16262 V3.Lp_chr2_0G10978 V3.Lp_chr3_0G6272 V3.Lp_chr3_0G6280 V3.Lp_chr3_0G6556 V3.Lp_chr3_0G8158 V3.Lp_chr3_0G8166 V3.Lp_chr4_0G14508 V3.Lp_chr4_0G20192 V3.Lp_chr4_0G20356 V3.Lp_chr5_0G17342 V3.Lp_chr6_0G1286 V3.Lp_chr7_0.1G1776 V3.Lp_chr7_0.1G1864 V3.Lp_chr7_0.1G6994

Coenzyme metabolism > tetrahydrofolate metabolism (22):
V3.Lp_chr2_0G6104, V3.Lp_chr4_0G27924, V3.Lp_chr7_0.1G10902, V3.Lp_chr5_0G2836, V3.Lp_chr4_0G2860, V3.Lp_chr6_0G6924, V3.Lp_chr5_0G7108, V3.Lp_chr5_0G13922, V3.Lp_chr6_0G1702, V3.Lp_chr4_0G28556, V3.Lp_chr3_0G9128, V3.Lp_chr7_0.1G4546, V3.Lp_chr5_0G394, V3.Lp_chr1_0G17586, V3.Lp_chr7_0.1G10612, V3.Lp_chr6_0G7978, V3.Lp_chr2_0G23436, V3.Lp_chr2_0G5452, V3.Lp_chr2_0G4960, V3.Lp_chr1_0G3794, V3.Lp_chr2_0G23946, V3.Lp_chr5_0G11406

Coenzyme metabolism > biotin biosynthesis (3):
V3.Lp_chr1_0G11088, V3.Lp_chr7_0.1G4224, V3.Lp_chr7_0.1G6454

Coenzyme metabolism > pyridoxalphosphate biosynthesis (5):
V3.Lp_chr5_0G1524, V3.Lp_chr3_0G23486, V3.Lp_chr2_0G13690, V3.Lp_chr4_0G25452, V3.Lp_chr4_0G13358

Coenzyme metabolism > prenylquinone biosynthesis (30):
V3.Lp_chr3_0G138, V3.Lp_chr4_0G1726, V3.Lp_chr7_0.1G11734, V3.Lp_chr7_0.1G7240, V3.Lp_chr7_0.1G11206, V3.Lp_chr3_0G2668, V3.Lp_chr3_0G6336, V3.Lp_chr7_0.1G5298, V3.Lp_chr3_0G6248, V3.Lp_chr3_0G11186, V3.Lp_scaffold_780G2, V3.Lp_chr7_0.1G8702, V3.Lp_chr5_0G2534, V3.Lp_chr2_0G24208, V3.Lp_chr4_0G1730, V3.Lp_chr1_0G19932, V3.Lp_chr3_0G2670, V3.Lp_chr7_0.1G11638, V3.Lp_chr3_0G6344, V3.Lp_chr5_0G16078, V3.Lp_chr6_0G13964, V3.Lp_chr3_0G25938, V3.Lp_chr3_0G136, V3.Lp_chr1_0G19278, V3.Lp_chr3_0G6346,
V3.Lp_chr7_0.1G11606, V3.Lp_chr1_0G15506, V3.Lp_chr2_0G10978, V3.Lp_chr7_0.1G992, V3.Lp_chr6_0G5218

Coenzyme metabolism > NAD/NADP biosynthesis (15):
V3.Lp_chr1_0G13320, V3.Lp_chr2_0G16796, V3.Lp_chr2_0G18162, V3.Lp_chr2_0G4290, V3.Lp_chr3_0G24676, V3.Lp_chr4_0G11508, V3.Lp_chr4_0G1800, V3.Lp_chr5_0G11628, V3.Lp_chr5_0G18292, V3.Lp_chr5_0G5958, V3.Lp_chr6_0G11312, V3.Lp_chr6_0G1322, V3.Lp_chr6_0G20212, V3.Lp_chr6_0G20240, V3.Lp_chr7_0.1G3658

Identifier: 7
Child terms with annotated genes: Coenzyme metabolism > molybdenum cofactor biosynthesis (7); Coenzyme metabolism > FMN/FAD biosynthesis (13); Coenzyme metabolism > iron-sulfur cluster assembly machinery (42); Coenzyme metabolism > tetrapyrrol biosynthesis (26); Coenzyme metabolism > chlorophyll metabolism (25); Coenzyme metabolism > phylloquinone biosynthesis (10); Coenzyme metabolism > lipoic acid biosynthesis (4); Coenzyme metabolism > thiamine pyrophosphate biosynthesis (7); Coenzyme metabolism > S-adenosyl methionine (SAM) cycle (5); Coenzyme metabolism > coenzyme A biosynthesis (15); Coenzyme metabolism > tetrahydrofolate metabolism (22); Coenzyme metabolism > biotin biosynthesis (3); Coenzyme metabolism > pyridoxalphosphate biosynthesis (5); Coenzyme metabolism > prenylquinone biosynthesis (30); Coenzyme metabolism > NAD/NADP biosynthesis (15)
